Organism: Secale cereale
Source: MapMan bin assignment (PLAZA 5.0)

Biosynthesis (7):
GWHGASIY002654, GWHGASIY002655, GWHGASIY016479, GWHGASIY024227, GWHGASIY024245, GWHGASIY024248, GWHGASIY032151

MapMan bin: Cell wall organisation > pectin > xylogalacturonan
Identifier: 21.3.4
Parent bin: Cell wall organisation > pectin
Child terms with annotated genes: Cell wall organisation > pectin > xylogalacturonan > biosynthesis (7)
